choline biosynthesis I

Organism: Zea mays CML247
Source: MaizeGDB_E2P2_CML247 E2P2 pathway table (computationally predicted pathway/genome database)

Identifier: PWY-3385
Pathway class: Choline Biosynthesis
Linked pathways: phosphocholine -> choline biosynthesis III; choline -> glycine betaine biosynthesis III (plants)
Evidence in the reference record: computational
References: PMID 7748903

Summary (from the reference record of this pathway):
General information: Choline is a fundamental metabolite in plants because of its contribution to the synthesis of the membrane phospholipid phosphatidylcholine, which accounts for 40 to 60% of lipids in non-plastid plant membranes [PMID 12215503]. Choline is also a precursor for the formation of glycine betaine (glycine betaine biosynthesis III (plants)) in certain plants such as spinach, where this osmoprotectant is accumulated and confers also tolerance to salinity, drought, and other environmental stresses. In addition choline has been recognized as an essential nutrient for humans [PMID 11481443]. The choline biosynthetic pathway enables plants to decouple choline synthesis from lipid metabolism (Kennedy pathway - diacylglycerol and triacylglycerol biosynthesis) and provides them with the metabolic flexibility to adapt to environmental conditions where large and variable amounts of choline are beneficial for survival [PMID 11461929]. Pathway information: The first step in choline biosynthesis is the direct decarboxylation of serine to ethanolamine [PMID 11461929], which is catalyzed by a serine decarboxylase unique to plants [PMID 14634155]. Ethanolamine is widely recognized as the entrance compound to choline biosynthesis. The synthesis of choline from ethanolamine may take place at three parallel pathways, where three consecutive N-methylation steps are carried out either on free bases, phospho-bases, or phosphatidyl-bases [PMID 11481443]. Although choline biosynthesis accommodates different pathways in plants, most of them share the enzymatic step forming phosphoethanolamine. The N-methylation, catalyzed by the phosphoethanolamine N-methyltransferase (PEAMT), is considered to be the committing step exerting a major control over flux throughout the pathway. It has been demonstrated that the PEAMT of spinach catalyzes all three N-methylations necessary to yield phosphocholine. The confirmed intermediates of this pathway have been determined as monomethyl- and dimethylphosphoethanolamine [PMID 10799484]. However, Weretilnyk and coworkers [PMID 12228655] argued that the N-methylation of those three steps may be exercised by two different enzymes as they found a different behavior of the enzyme(s) in response to different light settings. The pathway displayed (methylation pathway) represents the main biosynthetic route as found in the chenopods family. The N-methylation may also occur species-specific on the free-base level or the phosphatidyl-base level as shown for soybean, castor bean and barley. Consequently, it has been assumed that the reactions embedded in the nucleotide and methylation pathways may be two characteristics of one overall phosphoaminoalcohol pathway for the formation of phosphatidylcholine in plants. The further metabolic fate of phosphocholine is also species-specific. Phosphocholine can either be directly dephosphorylated to release choline as observed in spinach [PMID 12232019] or incorporated into phosphatidylcholine with the subsequent release of choline, as in tobacco [PMID 10806254]. It has also been suggested that the hydrolization of sinapine yielding sinapic acid and cholin (sinapate ester biosynthesis) may contribute to the content of free choline in plants. The biosynthesis of choline appears to be regulated by a feedback response of phosphocholine inhibiting its own synthesis by decreasing N-methyltransferase (PEAMT) activities involved in the pathway [PMID 10799484]. Pre-growth of carrot and soybean suspension cells as well as Lemna paucicostata in choline enriched culture medium caused a significant decrease of methylated derivatives of phosphoethanolamine. In contrast, the activity of PEAMT was considerably increased when plants were exposed to salt stress [PMID 10799484] [PMID 12232019], which is consistent with the high demand for choline as osmoprotectant precursor in such plants.

Reaction steps:
1. H+ + L-serine => ethanolamine + CO2 (EC 4.1.1; RXN-5641)
   no enzyme is linked to this step in the database
2. ethanolamine + ATP => H+ + O-phosphoethanolamine + ADP (EC 2.7.1.82; ETHANOLAMINE-KINASE-RXN)
   enzyme: ethanolamine kinase, encoded by Zm00023ab028350, Zm00023ab103070, Zm00023ab159110, Zm00023ab302770, Zm00023ab323670, Zm00023ab347580
3. S-adenosyl-L-methionine + O-phosphoethanolamine => H+ + S-adenosyl-L-homocysteine + N-methylethanolamine phosphate (EC 2.1.1.103; 2.1.1.103-RXN)
   enzyme: phosphoethanolamine N-methyltransferase, encoded by Zm00023ab047560, Zm00023ab112210, Zm00023ab152000, Zm00023ab160180, Zm00023ab227920, Zm00023ab229720, Zm00023ab297780, Zm00023ab303440, Zm00023ab356490, Zm00023ab371860, Zm00023ab378630
4. S-adenosyl-L-methionine + N-methylethanolamine phosphate => H+ + N-dimethylethanolamine phosphate + S-adenosyl-L-homocysteine (EC 2.1.1.103; RXN-5642)
   no enzyme is linked to this step in the database
5. S-adenosyl-L-methionine + N-dimethylethanolamine phosphate => H+ + phosphocholine + S-adenosyl-L-homocysteine (EC 2.1.1.103; RXN-5643)
   no enzyme is linked to this step in the database
6. phosphocholine + H2O => choline + phosphate (EC 3.1.3.75; RXN-5647; location: periplasm (sensu Gram-negative Bacteria))
   enzyme: phosphoethanolamine/phosphocholine phosphatase, encoded by Zm00023ab247080

Genes (18): Zm00023ab028350, Zm00023ab103070, Zm00023ab159110, Zm00023ab302770, Zm00023ab323670, Zm00023ab347580, Zm00023ab047560, Zm00023ab112210, Zm00023ab152000, Zm00023ab160180, Zm00023ab227920, Zm00023ab229720, Zm00023ab297780, Zm00023ab303440, Zm00023ab356490, Zm00023ab371860, Zm00023ab378630, Zm00023ab247080
